maker-scaffold01043-augustus-gene-0.24 targets (part 5 of 5)
Castanea mollissima, PlantRegMap

Genes with the motif in their promoter, continued:
g43658, augustus_masked-scaffold18593-abinit-gene-0.0, maker-scaffold01789-snap-gene-0.37, g40765, g37819, maker-scaffold18343-snap-gene-0.1, g57496, g51880, g53665, g24683, maker-scaffold06283-snap-gene-0.8, maker-scaffold08542-augustus-gene-0.12, maker-scaffold01762-snap-gene-0.36, maker-scaffold10712-augustus-gene-0.5, g25251, g840, g9842, maker-scaffold10140-augustus-gene-0.11, g41735, g46220, maker-scaffold05491-augustus-gene-0.16, maker-scaffold00160-augustus-gene-0.46, g41587, g23272, augustus_masked-scaffold00957-abinit-gene-0.0,
snap_masked-scaffold08354-abinit-gene-0.6, g33528, maker-scaffold01777-snap-gene-0.36, g14444, augustus_masked-scaffold07558-abinit-gene-0.1, g62795, g26224, g48500, g71445, g43570, g22835, g62739, g43420, g8857, g43900, augustus_masked-scaffold00361-abinit-gene-0.4, g22687, g50429, g26097, g10938, g11092, g1220, g33365, maker-scaffold26061-snap-gene-0.3, maker-scaffold02418-augustus-gene-0.23,
maker-scaffold01081-augustus-gene-0.41, g63130, g49063, maker-scaffold03538-snap-gene-0.23, g46213, g49281, g50426, g15155, maker-scaffold30073-snap-gene-0.2, snap_masked-scaffold08723-abinit-gene-0.3, maker-scaffold12323-augustus-gene-0.7, snap_masked-scaffold40087-abinit-gene-0.0, maker-scaffold00396-augustus-gene-0.30, g38962, g46120, g28409, g19773, maker-scaffold10882-augustus-gene-0.4, g37290, g7663, g21429, g47160, g26276, maker-scaffold07612-augustus-gene-0.6, g27111,
g65701, g53337, snap_masked-scaffold00713-abinit-gene-0.34, augustus_masked-scaffold09705-abinit-gene-0.1, g68867, augustus_masked-scaffold05384-abinit-gene-0.0, augustus_masked-scaffold00046-abinit-gene-0.9, g32127, g14712, maker-scaffold34989-augustus-gene-0.0, g9988, g3630, g32311, maker-scaffold01188-augustus-gene-0.29, g30603, augustus_masked-scaffold10186-abinit-gene-0.1, g23001, g62044, maker-scaffold00133-snap-gene-1.27, maker-scaffold04173-augustus-gene-0.13, g23852, maker-scaffold26457-snap-gene-0.6, g61581, g49442, g64092,
g8778, maker-scaffold03998-snap-gene-0.14, g28592, augustus_masked-scaffold03799-abinit-gene-0.3, g30230, g43191, g39793, g18386, maker-scaffold05947-augustus-gene-0.17, snap_masked-scaffold08026-abinit-gene-0.8, snap_masked-scaffold07525-abinit-gene-0.4, maker-scaffold00937-snap-gene-0.31, maker-scaffold02411-augustus-gene-0.13, g33523, augustus_masked-scaffold30127-abinit-gene-0.0, g22857, augustus_masked-scaffold07981-abinit-gene-0.0, maker-scaffold04994-snap-gene-0.13, g28436, maker-scaffold03013-snap-gene-0.22, maker-scaffold10153-augustus-gene-0.10, maker-scaffold00866-augustus-gene-0.41, maker-scaffold00586-augustus-gene-0.47, maker-scaffold02953-augustus-gene-0.20, g41723,
snap_masked-scaffold36253-abinit-gene-0.1, g51808, g38563, g17728, g7814, g8427, g53227, g73669, g52928, augustus_masked-scaffold04084-abinit-gene-0.5, g69478, g58920, g34504, g62645, augustus_masked-scaffold01223-abinit-gene-0.6, maker-scaffold01871-augustus-gene-0.43, g45650, maker-scaffold00232-snap-gene-0.43, maker-scaffold01299-augustus-gene-0.21, g15184, maker-scaffold01630-augustus-gene-0.24, augustus_masked-scaffold00863-abinit-gene-0.10, g59434, maker-scaffold04207-snap-gene-0.23, maker-scaffold04981-augustus-gene-0.2,
g32810, g42872, augustus_masked-scaffold01181-abinit-gene-0.7, g43404, maker-scaffold22517-augustus-gene-0.6, g7149, maker-scaffold00306-augustus-gene-0.16, maker-scaffold00705-augustus-gene-0.43, g38572, g5928, maker-scaffold00936-snap-gene-0.44, maker-scaffold04986-augustus-gene-0.13, augustus_masked-scaffold12172-abinit-gene-0.0, maker-scaffold00191-augustus-gene-0.23, g56781, maker-scaffold01175-augustus-gene-0.32, g58982, augustus_masked-scaffold00102-abinit-gene-1.3, maker-scaffold00764-snap-gene-0.42, g35103, g39837, g71843, g18594, g35824, augustus_masked-scaffold03838-abinit-gene-0.2,
g56804, maker-scaffold01013-augustus-gene-0.30, g40486, g39372, g55016, g5233, maker-scaffold20208-snap-gene-0.4, g3440, g56681, maker-scaffold00093-snap-gene-1.48, g39231, g16351, maker-scaffold01122-snap-gene-0.46, g28020, g11693, g53417, g19699, augustus_masked-scaffold05232-abinit-gene-0.3, g20605, g4355, g41516, g30819, g15960, maker-scaffold09681-snap-gene-0.3, g35310,
maker-scaffold01438-augustus-gene-0.23, g65214, g57363, g18309, g64066, maker-scaffold00028-snap-gene-1.55, g17761, g6980, snap_masked-scaffold12963-abinit-gene-0.4, maker-scaffold01613-augustus-gene-0.42, g20478, g43649, g65236, augustus_masked-scaffold09589-abinit-gene-0.2, augustus_masked-scaffold17762-abinit-gene-0.0, g32650, g36567, augustus_masked-scaffold02015-abinit-gene-0.4, augustus_masked-scaffold06761-abinit-gene-0.2, maker-scaffold03518-snap-gene-0.22, g48324, snap_masked-scaffold11913-abinit-gene-0.2, g61296, maker-scaffold24417-snap-gene-0.4, maker-scaffold03324-augustus-gene-0.18,
g18874, g73312, maker-scaffold07270-snap-gene-0.13, g73593, g28568, g39271, maker-scaffold10295-snap-gene-0.10, g45893, g71742, maker-scaffold00968-augustus-gene-0.30, g53459, snap_masked-scaffold03156-abinit-gene-0.21, g19503, snap_masked-scaffold10138-abinit-gene-0.5, augustus_masked-scaffold00311-abinit-gene-1.3, snap_masked-scaffold05686-abinit-gene-0.12, g9495, maker-scaffold03900-augustus-gene-0.11, maker-scaffold08930-augustus-gene-0.15, g11746, g57049, g5266, g67168, augustus_masked-scaffold05530-abinit-gene-0.5, g74586,
g9535, g24602, maker-scaffold04048-augustus-gene-0.14, g56697, g49873, g54412, g68483, augustus_masked-scaffold00114-abinit-gene-0.13, maker-scaffold00386-augustus-gene-0.20, g54314, g55140, g22956, maker-scaffold00826-augustus-gene-0.36, g34629, maker-scaffold01011-snap-gene-0.45, g52299, g4723, g51225, augustus_masked-scaffold06348-abinit-gene-0.1, g55422, g37766, maker-scaffold02555-snap-gene-0.31, g60504, g15737, maker-scaffold18790-augustus-gene-0.4,
g6432, g40302, g31883, g26344, g33203, g2843, maker-scaffold00356-snap-gene-0.36, augustus_masked-scaffold22477-abinit-gene-0.0, augustus_masked-scaffold22749-abinit-gene-0.1, g4552, g14831, g71556, g33769, g525, g60768, maker-scaffold05839-augustus-gene-0.16, maker-scaffold25011-snap-gene-0.3, g48226, g14757, maker-scaffold03688-snap-gene-0.21, g6977, g26445, g45593, maker-scaffold06980-snap-gene-0.7, g60672,
g37958, g58123, maker-scaffold01636-snap-gene-0.45, g10778, g17467, g9922, g11354, g29041, maker-scaffold13142-snap-gene-0.5, maker-scaffold01222-snap-gene-0.45, g52994, g38411, g3866, g53868, maker-scaffold05135-augustus-gene-0.5, g72612, g33777, g2957, g55913, g28899, maker-scaffold02812-snap-gene-0.33, g1434, maker-scaffold00609-snap-gene-0.37, g37414, g43256,
g69977, augustus_masked-scaffold03777-abinit-gene-0.0, maker-scaffold01793-snap-gene-0.23, g2744, augustus_masked-scaffold38124-abinit-gene-0.0, maker-scaffold01501-augustus-gene-0.25, g46827, maker-scaffold08924-snap-gene-0.10, maker-scaffold09796-augustus-gene-0.6, g60195, g74024, g48266, g56652, g71558, g13743, g28927, g19513, g21385, g28481, maker-scaffold08065-augustus-gene-0.11, maker-scaffold00894-snap-gene-0.38, g43965, maker-scaffold08390-augustus-gene-0.8, g6768, g35013,
g42441, g66257, maker-scaffold00181-snap-gene-0.42, augustus_masked-scaffold30859-abinit-gene-0.0, g9731, maker-scaffold04895-augustus-gene-0.20, g58413, snap_masked-scaffold00740-abinit-gene-0.19, maker-scaffold07161-snap-gene-0.15, g18175, g41337, maker-scaffold26112-snap-gene-0.4, g54072, g5412, g41552, g13499, g2051, snap_masked-scaffold02678-abinit-gene-0.26, g4752, g20369, maker-scaffold02192-snap-gene-0.30, maker-scaffold10632-augustus-gene-0.5, g47050, maker-scaffold00745-snap-gene-0.42, g12021,
g64722, g33731, g72928, g62187, snap_masked-scaffold02136-abinit-gene-0.10, maker-scaffold04957-snap-gene-0.22, maker-scaffold22835-augustus-gene-0.2, g33020, g72034, g28956, g36627, g76165, augustus_masked-scaffold06378-abinit-gene-0.4, g60909, g69648, snap_masked-scaffold19599-abinit-gene-0.1, augustus_masked-scaffold00033-abinit-gene-1.1, g1452, g8280, augustus_masked-scaffold04440-abinit-gene-0.3, maker-scaffold10020-augustus-gene-0.9, maker-scaffold06195-snap-gene-0.8, g73052, g46476, g51721,
g27252, augustus_masked-scaffold00094-abinit-gene-0.4, g2142, augustus_masked-scaffold09728-abinit-gene-0.1, g45269, maker-scaffold16922-augustus-gene-0.4, g7078, maker-scaffold08320-augustus-gene-0.13, augustus_masked-scaffold00098-abinit-gene-1.6, augustus_masked-scaffold01489-abinit-gene-0.8, g36951, maker-scaffold09127-augustus-gene-0.14, g63026, g71191, g23679, g18243, g5276, augustus_masked-scaffold12364-abinit-gene-0.4, maker-scaffold00505-augustus-gene-0.42, g62182, augustus_masked-scaffold27883-abinit-gene-0.0, g57356, g47012, g10552, g64439,
g18040, g55878, maker-scaffold15191-snap-gene-0.4, g47357, g35983, maker-scaffold19876-augustus-gene-0.2, g25371, g25602, augustus_masked-scaffold02335-abinit-gene-0.1, maker-scaffold00834-snap-gene-0.39, g68445, maker-scaffold05902-augustus-gene-0.10, g6058, g19668, augustus_masked-scaffold12998-abinit-gene-0.3, g31730, g51195, g10212, maker-scaffold14675-snap-gene-0.6, g30055, g53317, maker-scaffold03504-augustus-gene-0.28, g75132, maker-scaffold03181-snap-gene-0.24, augustus_masked-scaffold05042-abinit-gene-0.1,
g56116, g29220, augustus_masked-scaffold01179-abinit-gene-0.18, maker-scaffold00022-augustus-gene-1.36, augustus_masked-scaffold06416-abinit-gene-0.0, g23709, g35221, maker-scaffold04603-snap-gene-0.26, g5827, maker-scaffold03707-augustus-gene-0.14, g79632, augustus_masked-scaffold01033-abinit-gene-0.8, g44806, g62505, maker-scaffold08896-snap-gene-0.11, g63438, g50054, g70864, g40753, g25692, augustus_masked-scaffold08384-abinit-gene-0.1, g62249, g13301, g70048, maker-scaffold01268-augustus-gene-0.33,
g58314, g6863, g25079, augustus_masked-scaffold05173-abinit-gene-0.2, g46417, g52459, g67962, maker-scaffold02692-augustus-gene-0.20, g34433, augustus_masked-scaffold01744-abinit-gene-0.9, g55184, maker-scaffold04205-snap-gene-0.15, augustus_masked-scaffold04550-abinit-gene-0.6, g12699, g46861, g65200, snap_masked-scaffold13401-abinit-gene-0.4, g45843, g14038, maker-scaffold14211-snap-gene-0.7, g74477, g43767, g72830, g54019, g11764,
maker-scaffold10813-snap-gene-0.11, g11220, maker-scaffold06818-snap-gene-0.9, g33920, g68889, augustus_masked-scaffold02092-abinit-gene-0.14, maker-scaffold00426-snap-gene-0.38, g24974, g51952, g50684, maker-scaffold03512-snap-gene-0.19, g16906, augustus_masked-scaffold03304-abinit-gene-0.10, g11878, g69701, g11986, maker-scaffold09292-augustus-gene-0.5, augustus_masked-scaffold04043-abinit-gene-0.2, maker-scaffold07052-snap-gene-0.19, maker-scaffold00289-augustus-gene-0.31, maker-scaffold01512-snap-gene-0.32, g52326, maker-scaffold01974-snap-gene-0.21, g58313, snap_masked-scaffold04842-abinit-gene-0.11,
g72824, g74081, maker-scaffold02226-snap-gene-0.32, snap_masked-scaffold02495-abinit-gene-0.17, g2706, g69086, g9409, maker-scaffold02878-augustus-gene-0.29, maker-scaffold01610-augustus-gene-0.40, maker-scaffold02734-snap-gene-0.12, maker-scaffold08629-augustus-gene-0.7, g48146, g7861, g49587, g69174, maker-scaffold01789-snap-gene-0.35, g31614, g2280, snap_masked-scaffold02356-abinit-gene-0.14, maker-scaffold10206-snap-gene-0.7, maker-scaffold00959-snap-gene-0.49, maker-scaffold00729-snap-gene-0.51, maker-scaffold03594-augustus-gene-0.15, g58841, maker-scaffold13837-snap-gene-0.7,
augustus_masked-scaffold19223-abinit-gene-0.1, g71882, maker-scaffold00983-augustus-gene-0.40, g44475, maker-scaffold04088-augustus-gene-0.13, g48, augustus_masked-scaffold24928-abinit-gene-0.0, maker-scaffold02447-snap-gene-0.16, g62167, g46590, maker-scaffold15053-augustus-gene-0.4, maker-scaffold08708-snap-gene-0.9, maker-scaffold00083-augustus-gene-1.35, maker-scaffold05014-augustus-gene-0.15, maker-scaffold02934-augustus-gene-0.37, maker-scaffold10591-augustus-gene-0.10, g38788, maker-scaffold04868-snap-gene-0.17, g25688, g16072, g24282, maker-scaffold02001-augustus-gene-0.16, g68890, g33058, augustus_masked-scaffold11924-abinit-gene-0.0,
g44879, g34227, maker-scaffold00307-snap-gene-1.22, g53937, g19484, maker-scaffold02863-snap-gene-0.21, g15143, maker-scaffold20386-augustus-gene-0.3, g47273, maker-scaffold37092-snap-gene-0.3, augustus_masked-scaffold04783-abinit-gene-0.3, g69629, maker-scaffold00108-snap-gene-0.30, g74353, snap_masked-scaffold30949-abinit-gene-0.2, maker-scaffold23187-augustus-gene-0.2, augustus_masked-scaffold04570-abinit-gene-0.8, g29095, g2856, maker-scaffold01911-snap-gene-0.31, maker-scaffold08625-snap-gene-0.12, g10975, g13487, g17992, g26449,
snap_masked-scaffold00479-abinit-gene-1.6, maker-scaffold10628-snap-gene-0.6, g8848, g26510, maker-scaffold02576-snap-gene-0.24, snap_masked-scaffold16167-abinit-gene-0.6, g63805, g46504, g29645, maker-scaffold08946-snap-gene-0.9, g6789, g36485, maker-scaffold00896-snap-gene-0.32, g30224, g15646, g5177, maker-scaffold11910-augustus-gene-0.13, augustus_masked-scaffold00480-abinit-gene-0.5, augustus_masked-scaffold15257-abinit-gene-0.1, augustus_masked-scaffold00311-abinit-gene-0.8, g11298, g41672, g572, maker-scaffold18111-snap-gene-0.3, maker-scaffold13870-augustus-gene-0.6,
maker-scaffold01886-augustus-gene-0.21, g60935, g18795, augustus_masked-scaffold01650-abinit-gene-0.4, augustus_masked-scaffold00974-abinit-gene-0.0, g18738, g26945, g1750, augustus_masked-scaffold09384-abinit-gene-0.0, maker-scaffold02022-snap-gene-0.22, g28762, g19081, maker-scaffold00165-snap-gene-0.29, g23797, augustus_masked-scaffold04651-abinit-gene-0.1, g58278, augustus_masked-scaffold00602-abinit-gene-0.15, maker-scaffold14403-snap-gene-0.8, maker-scaffold03108-snap-gene-0.11, maker-scaffold08910-snap-gene-0.11, g31906, maker-scaffold29733-augustus-gene-0.2, g45172, g48734, g6155,
g20900, maker-scaffold03581-augustus-gene-0.17, g39984, snap_masked-scaffold00764-abinit-gene-0.22, g59814, g33955, g35181, g12156, snap_masked-scaffold40052-abinit-gene-0.1, g30990, g28192, g70386, g50007, maker-scaffold03124-augustus-gene-0.14, g69578, g40907, g33052, maker-scaffold06573-snap-gene-0.12, maker-scaffold01441-augustus-gene-0.28, g36989, g26744, g74495, g36556, augustus_masked-scaffold02588-abinit-gene-0.3, g43282,
maker-scaffold11423-snap-gene-0.12, g9553, g71115, maker-scaffold03639-augustus-gene-0.18, g54875, g31256, augustus_masked-scaffold34386-abinit-gene-0.0, maker-scaffold01448-snap-gene-0.26, g33896, augustus_masked-scaffold02326-abinit-gene-0.0, maker-scaffold05653-augustus-gene-0.21, maker-scaffold03171-augustus-gene-0.21, augustus_masked-scaffold26965-abinit-gene-0.0, g46990, maker-scaffold01594-snap-gene-0.23, maker-scaffold01287-snap-gene-0.34, g54405, g70604, maker-scaffold00414-snap-gene-0.36, g14550, g57444, g21673, g30427, g67802, snap_masked-scaffold04903-abinit-gene-0.8,
g7732, g40120, maker-scaffold02321-augustus-gene-0.25, maker-scaffold02425-snap-gene-0.25, g22190, g22568, g14958, g73977, g3495, g40667, maker-scaffold00344-augustus-gene-0.30, g65891, augustus_masked-scaffold12727-abinit-gene-0.4, maker-scaffold20854-snap-gene-0.5, g53951, g48564, g37129, g39865, maker-scaffold05334-snap-gene-0.29, augustus_masked-scaffold01411-abinit-gene-0.17, maker-scaffold00868-augustus-gene-0.28, g11797, augustus_masked-scaffold01134-abinit-gene-0.16, maker-scaffold04299-snap-gene-0.24, maker-scaffold03051-snap-gene-0.19,
g18593, maker-scaffold00458-augustus-gene-0.37, g49044, maker-scaffold34735-snap-gene-0.3, g44752, g37934, g1363, g446, g69836, g9194, g9320, g49540, g5570, maker-scaffold08619-augustus-gene-0.11, g18033, maker-scaffold02087-augustus-gene-0.14, augustus_masked-scaffold09769-abinit-gene-0.0, maker-scaffold05674-augustus-gene-0.10, g25024, g10625, g30182, g40143, maker-scaffold33575-augustus-gene-0.2, g13674, g69159,
g24260, g25439, maker-scaffold23242-snap-gene-0.4, g35520, g65929, g58239, g2295, maker-scaffold16624-augustus-gene-0.3, maker-scaffold03073-augustus-gene-0.17, g38756, maker-scaffold15093-snap-gene-0.6, g71564, g38918, g73038, g41928, maker-scaffold06251-augustus-gene-0.5, maker-scaffold08506-snap-gene-0.9, g19851, maker-scaffold03868-snap-gene-0.15, maker-scaffold07132-augustus-gene-0.18, augustus_masked-scaffold04465-abinit-gene-0.0, g29368, g51386, maker-scaffold00256-snap-gene-0.36, maker-scaffold00632-augustus-gene-0.49,
maker-scaffold11662-snap-gene-0.4, maker-scaffold03323-snap-gene-0.26, maker-scaffold03772-snap-gene-0.17, snap_masked-scaffold03640-abinit-gene-0.12, g75924, g12981, g58507, g42082, snap_masked-scaffold00001-abinit-gene-1.37, g17078, g59256, g12257, g28319, g13465, g69035, g69236, g63775, g12605, g40013, maker-scaffold00318-snap-gene-1.27, snap_masked-scaffold19070-abinit-gene-0.2, g65250, augustus_masked-scaffold00844-abinit-gene-0.2, g61018, g39709,
augustus_masked-scaffold05752-abinit-gene-0.5, g25811, maker-scaffold04231-augustus-gene-0.29, snap_masked-scaffold19857-abinit-gene-0.2, g44919, maker-scaffold03205-snap-gene-0.27, snap_masked-scaffold12685-abinit-gene-0.2, g7070, g13798, g6804, g40671, g22067, maker-scaffold11820-augustus-gene-0.10, maker-scaffold03514-snap-gene-0.14, g27746, augustus_masked-scaffold15303-abinit-gene-0.0, g19823, maker-scaffold02783-snap-gene-0.29, g11856, g65620, g71450, g18611, g14635, augustus_masked-scaffold08009-abinit-gene-0.3, g14187,
g24029, maker-scaffold04055-augustus-gene-0.20, maker-scaffold07850-snap-gene-0.15, maker-scaffold04345-augustus-gene-0.10, maker-scaffold00478-augustus-gene-0.34, maker-scaffold06240-snap-gene-0.9, g31635, maker-scaffold07094-augustus-gene-0.7, maker-scaffold04634-augustus-gene-0.15, g7134, g68648, g75142, maker-scaffold00081-snap-gene-0.29, g48494, augustus_masked-scaffold04588-abinit-gene-0.5, g65138, g51638, g2616, g73311, snap_masked-scaffold06748-abinit-gene-0.9, g49115, g15517, augustus_masked-scaffold07377-abinit-gene-0.2, g58593, maker-scaffold08931-snap-gene-0.10,
maker-scaffold00287-augustus-gene-1.19, g35054, g78416, g41080, g39462, g8065, maker-scaffold01766-snap-gene-0.18, g6262, g39084, g56573, g18904, maker-scaffold04784-augustus-gene-0.14, maker-scaffold00115-snap-gene-0.55, g65584, maker-scaffold11342-augustus-gene-0.5, maker-scaffold03926-augustus-gene-0.24, g24736, g62798, maker-scaffold05214-augustus-gene-0.19, maker-scaffold14167-augustus-gene-0.4, g29328, g72444, maker-scaffold09200-augustus-gene-0.8, g273, g70851,
g78909, g67215, maker-scaffold04729-snap-gene-0.15, g77745, g71196, snap_masked-scaffold01671-abinit-gene-0.12, augustus_masked-scaffold03810-abinit-gene-0.0, g57302, snap_masked-scaffold00858-abinit-gene-0.22, maker-scaffold08124-snap-gene-0.13, g16106, g14450, augustus_masked-scaffold00908-abinit-gene-0.1, augustus_masked-scaffold12798-abinit-gene-0.1, g34654, augustus_masked-scaffold00445-abinit-gene-0.0, g63608, snap_masked-scaffold05390-abinit-gene-0.5, g54091, snap_masked-scaffold04443-abinit-gene-0.11, g58165, maker-scaffold05850-augustus-gene-0.17, augustus_masked-scaffold01713-abinit-gene-0.2, g53792, augustus_masked-scaffold01143-abinit-gene-0.3,
g43941, augustus_masked-scaffold07197-abinit-gene-0.0, g7462, g60717, snap_masked-scaffold06381-abinit-gene-0.10, g13023, g38684, g50735, g50490, g1517, augustus_masked-scaffold00710-abinit-gene-0.1, g73030, g13326, g3962, maker-scaffold04921-snap-gene-0.16, maker-scaffold31259-snap-gene-0.4, maker-scaffold01452-augustus-gene-0.28, augustus_masked-scaffold37822-abinit-gene-0.0, snap_masked-scaffold01989-abinit-gene-0.13, augustus_masked-scaffold02273-abinit-gene-0.7, g25358, augustus_masked-scaffold01387-abinit-gene-0.2, g36446, g35486, g25838,
maker-scaffold01823-augustus-gene-0.19, maker-scaffold00298-augustus-gene-1.16, g13203, g11730, maker-scaffold04391-snap-gene-0.17, g28408, g5314, g28191, maker-scaffold04086-snap-gene-0.22, g49583, g66637, augustus_masked-scaffold09128-abinit-gene-0.0, g14199, maker-scaffold04810-snap-gene-0.23, g69247, maker-scaffold05093-snap-gene-0.25, g69647, g55906, g26216, g20047, g74271, g10419, g16189, g14551, g59152,
g40911, g25040, g53599, g29799, maker-scaffold06792-augustus-gene-0.22, g38093, maker-scaffold01054-augustus-gene-0.40, maker-scaffold03830-augustus-gene-0.16, maker-scaffold19896-snap-gene-0.3, augustus_masked-scaffold00590-abinit-gene-0.5, g25298, g29020, g41346, g61997, g3265, augustus_masked-scaffold37809-abinit-gene-0.0, g23654, g23503, augustus_masked-scaffold00879-abinit-gene-0.8, maker-scaffold07165-augustus-gene-0.3, g4403, g61375, snap_masked-scaffold02732-abinit-gene-0.12, g17274, g47067,
g65593, g23752, maker-scaffold00473-augustus-gene-0.26, g14190, maker-scaffold03516-augustus-gene-0.18, augustus_masked-scaffold27057-abinit-gene-0.0, g4045, augustus_masked-scaffold09320-abinit-gene-0.0, maker-scaffold02524-augustus-gene-0.18, snap_masked-scaffold13524-abinit-gene-0.2, g48750, g44578, g20408, augustus_masked-scaffold01261-abinit-gene-0.9, g22446, maker-scaffold03161-snap-gene-0.20, g2595, g53084, augustus_masked-scaffold16337-abinit-gene-0.0, g75114, g3085, g63976, g53649, g10591, augustus_masked-scaffold02715-abinit-gene-0.5,
g5854, augustus_masked-scaffold10267-abinit-gene-0.1, maker-scaffold01585-snap-gene-0.29, maker-scaffold04807-snap-gene-0.13, maker-scaffold09373-snap-gene-0.10, maker-scaffold15624-augustus-gene-0.7, augustus_masked-scaffold18910-abinit-gene-0.1, g57568, g45230, g52864, g48381, augustus_masked-scaffold03248-abinit-gene-0.1, snap_masked-scaffold11393-abinit-gene-0.4, maker-scaffold03877-augustus-gene-0.17, g40146, g6312, g36489, maker-scaffold16628-augustus-gene-0.11, g63153, snap_masked-scaffold22763-abinit-gene-0.1, g2572, g24223, g26637, g61908, maker-scaffold07672-augustus-gene-0.7,
g28660, g58065, g80047, maker-scaffold03644-augustus-gene-0.20, g29948, g22412, maker-scaffold00770-snap-gene-0.47, maker-scaffold05625-snap-gene-0.24, g58388, g63352, g23562, g3987, maker-scaffold10332-augustus-gene-0.9, g7790, augustus_masked-scaffold02228-abinit-gene-0.11, g38817, maker-scaffold24370-augustus-gene-0.3, g42507, augustus_masked-scaffold17448-abinit-gene-0.2, g21487, maker-scaffold12191-snap-gene-0.5, g26604, g29783, g29258, g51772,
g17953, maker-scaffold11447-augustus-gene-0.9, augustus_masked-scaffold24683-abinit-gene-0.2, g27167, g7844, g57818, g62092, maker-scaffold27899-snap-gene-0.3, g57237, g34114, maker-scaffold10496-augustus-gene-0.5, g30959, g52295, maker-scaffold00199-snap-gene-0.29, g45255, maker-scaffold06636-augustus-gene-0.9, g41053, augustus_masked-scaffold02074-abinit-gene-0.7, maker-scaffold05738-augustus-gene-0.11, g31865, snap_masked-scaffold18668-abinit-gene-0.1, g44162, maker-scaffold09164-augustus-gene-0.13, g54130, maker-scaffold12374-snap-gene-0.3,
g36264, augustus_masked-scaffold07082-abinit-gene-0.0, g18302, g63537, g48296, g10118, g48657, g18864, g42962, g16711, g28379, g23729, g20194, g66188, maker-scaffold26412-snap-gene-0.5, g9733, g24117, maker-scaffold24764-snap-gene-0.3, augustus_masked-scaffold10367-abinit-gene-0.0, g47380, g11401, augustus_masked-scaffold06808-abinit-gene-0.5, g37564, maker-scaffold08093-augustus-gene-0.4, augustus_masked-scaffold02492-abinit-gene-0.0,
g26917, maker-scaffold10344-augustus-gene-0.7, g54449, maker-scaffold05429-augustus-gene-0.6, snap_masked-scaffold00988-abinit-gene-0.12, g36512, g70899, snap_masked-scaffold06183-abinit-gene-0.6, maker-scaffold15157-augustus-gene-0.2, g73922, g10518, g34617, g42791, g64496, maker-scaffold02083-augustus-gene-0.29, g50980, g8450, maker-scaffold04231-augustus-gene-0.28, g61142, g79951, augustus_masked-scaffold01383-abinit-gene-0.0, augustus_masked-scaffold09864-abinit-gene-0.2, g23462, g29462, augustus_masked-scaffold01390-abinit-gene-0.5,
g33034, g50532, g36335, maker-scaffold07710-augustus-gene-0.12, g52787, maker-scaffold01097-augustus-gene-0.30, g10751, maker-scaffold01609-augustus-gene-0.35, g26650
